IL6 signaling
Mus musculus pathway, WikiPathways WP364
This pathway was inferred from Homo sapiens pathway WP364.gpml (WP364_r142066) with a 98.0% conversion rate.
Classified as: interleukin-6 signaling pathway; Interleukin mediated signaling pathway

IL-6 is a pleiotropic cytokine with important role in immune regulation, hematopoiesis, inflammation and oncogenesis. IL-6-type cytokines exert their action via the signal transducer gp130 that associates with IL6R in a cooperative manner to form a hexameric signal transducing complex, capable of activating the down stream mediators of this signaling pathway. This mechanism of signal transduction is shared by other members of the IL-6 type cytokines like IL-11, leukaemia inhibitory factor, oncostatin M, ciliary neurotrophic factor and cardiotrophin-1 that use gp130 as a common subunit of the signal transducing complex. IL-6 stimulation leads to the activation of JAK/STAT pathway. Both STAT1 and STAT3 are phosphorylated and are able to form homo- and heterodimers after activation leading to their nuclear localization and subsequent regulation of transcription of respective target genes. SHP-2 is one of the ubiquitous tyrosine phosphatases and IL-6 stimulation leads to the SHP2-dependent activation of MAPKs, it also links the Grb2-SOS complex and Gab1 to gp130. Phosphorylated Gab1 acts as an adapter and is involved in the indirect association of SHP-2 and PI-3 kinase. Downstream activation of Vav1, Rac-1 and MAP2K4 is necessary for the IL-6-mediated STAT3 phosphorylation and transactivation to accomplish its effects. STAT3 is also phosphorylated by PKCD and it causes inhibition of STAT3 DNA binding and transcriptional activity. PTPN11 and SOCS3 exert inhibitory function and thus lead to down regulation of the signaling cascade.

Please access this pathway at NetSlim database.

If you use this pathway, please cite the following paper:
Kandasamy, K., Mohan, S. S., Raju, R., Keerthikumar, S., Kumar, G. S. S., Venugopal, A. K., Telikicherla, D., Navarro, J. D., Mathivanan, S., Pecquet, C., Gollapudi, S. K., Tattikota, S. G., Mohan, S., Padhukasahasram, H., Subbannayya, Y., Goel, R., Jacob, H. K. C., Zhong, J., Sekhar, R., Nanjappa, V., Balakrishnan, L., Subbaiah, R., Ramachandra, Y. L., Rahiman, B. A., Prasad, T. S. K., Lin, J., Houtman, J. C. D., Desiderio, S., Renauld, J., Constantinescu, S. N., Ohara, O., Hirano, T., Kubo, M., Singh, S., Khatri, P., Draghici, S., Bader, G. D., Sander, C., Leonard, W. J. and Pandey, A. (2010). NetPath: A public resource of curated signal transduction pathways.  Genome Biology . 11:R3.

Proteins on this pathway have targeted assays available via the CPTAC Assay Portal.

Interactions:
- Socs3 -| Jak1
- Jak1 -> Ptpn11
- Ptpn11 -> Gab1 {P} (IL-6 stimulates the tyrosine phosphorylation of Gab1. Gab1 further forms a complex with SHP-2 and the p85 subunit of PI3 kinase in HepG2 cells.)
- Gab1 {P} -> Pik3r1
- Shc1 -> Grb2
- Grb2 -> Ptpn11
- Grb2 -> Vav1 {P}
- Grb2 -> Sos1 {P}
- Grb2 -> Gab1 {P}
- Vav1 {P} -> Rac1 {GTP} (IL-6 stimulates the interaction of VAV1 with RAC1 in HepG2 cells.)
- Rac1 {GTP} -> Map2k4 {P} (dashed line)
- Map2k4 {P} -> Prkcd {P} (dashed line; IL-6 receptor stimulation induces the phosphorylation of MKK4 which mediates the phosphorylation of PKC delta in HepG2 cells.)
- Prkcd {P} -> Stat3 {P}
- Stat3 {P} -> Stat3 (IL-6 stimulation induces the phosphorylation of STAT3 at Ser 705 and subsequently its homodimerization in COS-7 cells and murine Ba/F3 cells.)
- Stat3 -> Stat3 (dashed line)
- Sos1 {P} -> Map2k1 {P} (dashed line)
- Stat1 {P} -> Stat1 (IL-6 stimulation induces the phosphorylation and activation of STAT1 and STAT3 and its subsequent heterodimerisation in murine Ba/F3 cells)
- Stat1 -> Stat3
- Stat1 -> Stat1 (dashed line)
- Map2k2 {P} -> Mapk1 {P} (dashed line)
- Pik3r2 -> Akt1 {P} (dashed line)
- Akt1 {P} -> Bad (dashed line)
- Akt1 {P} -> Gsk3b (dashed line)
- Akt1 {P} -> Rps6kb1 (dashed line; IL-6 receptor stimulation induced the phosphorylation of p70S6K at Ser411, Thr421/Ser424, and Thr389 residues in AF-10 cells.)
- Map3k7 -> Stat3
- Map3k7 -> Map3k7 (dashed line)
- Map3k7 -> Nlk
- Nlk -> Stat3
- Stat1 -> Stat3 (dashed line)
- Stat3 -> Nr2f6
- Hdac1 -> Stat3
- Jak2 -> (Il6, Il6ra, Il6st)
- Jak2 -> Ptpn11
- Stat1 -> STAT regulated gene; expression (Prdm1, Irf1, Bcl2l1, Vip, A2M, Crp, Junb, Timp1, Il6st) (dashed line)

Genes and proteins (44): Map2k1, Il6, Stat3, Grb2, Mapk3, Stat1, Sos1, Map2k2, Map2k4, Prkcd, Gab1, Mapk1, Rps6kb1, Hck, Akt1, Pik3r1, Rac1, Gsk3b, Shc1, Il6ra, Vav1, Il6st, Jak1, Pik3r2, Jak2, Socs3, Bad, Tyk2, Ptpn11, Prdm1, Map3k7, Irf1, Bcl2l1, Crebbp, Vip, A2m, Crp, Junb, Hdac1, Timp1, Nlk, Ncoa1, Nr2f6, Agt

Diagram labels: Legend; Protein; mRNA; Enzyme complex; Protein - protein dissociation; Leads to through unknown mechanism; Negative regulation of gene expression; Auto catalysis; Demethylation; Palmitoylation; Proteolytic cleavage; Induced catalysis; Induced activation; Small molecule; Molecule; Translocation; Plasma membrane; Cytoplasm; Extracellular; Endosome; Endoplasmic reticulum; Golgi apparatus; Mitochondrion; Nucleus
Notes on components:
- Gab1 {P}: IL-6 stimulates the tyrosine phosphorylation of Gab1. Gab1 further forms a complex with SHP-2 and the p85 subunit of PI3 kinase in HepG2 cells.
References:
- Kandasamy K et al. (2010) NetPath: a public resource of curated signal transduction pathways. Genome Biol. PMID 20067622